Glutathione metabolism in Chauna torquata

Class: Sulfur metabolism. Proteins placed by automatic annotation (unreviewed entries).

Member: gamma-glutamyltransferase (EC 2.3.2.2); glutathione gamma-glutamate hydrolase (EC 3.4.19.13); leukotriene-C4 hydrolase (EC 3.4.19.14). Genes: Ggt5 (CHATOR_R13076, A0A7L0K312)
  an N-terminal (5-L-glutamyl)-[peptide] + an alpha-amino acid = 5-L-glutamyl amino acid + an N-terminal L-alpha-aminoacyl-[peptide] [RHEA:23904]
  glutathione + H2O = L-cysteinylglycine + L-glutamate [RHEA:28807]
  an S-substituted glutathione + H2O = an S-substituted L-cysteinylglycine + L-glutamate [RHEA:59468]
  leukotriene C4 + H2O = leukotriene D4 + L-glutamate [RHEA:31563]
  S-[(2E,6E,10E)-geranylgeranyl]-L-glutathione + H2O = S-[(2E,6E,10E)-geranylgeranyl]-L-cysteinylglycine + L-glutamate [RHEA:65120]
Member: glutathione gamma-glutamate hydrolase (EC 3.4.19.13); gamma-glutamyltransferase (EC 2.3.2.2). Genes: Ggt1 (CHATOR_R10165, A0A7L0K2M3)
  glutathione + H2O = L-cysteinylglycine + L-glutamate [RHEA:28807]
  an N-terminal (5-L-glutamyl)-[peptide] + an alpha-amino acid = 5-L-glutamyl amino acid + an N-terminal L-alpha-aminoacyl-[peptide] [RHEA:23904]
  an S-substituted glutathione + H2O = an S-substituted L-cysteinylglycine + L-glutamate [RHEA:59468]
